# Polycomb repressive complex - Bombyx mori (domestic silkworm)
KEGG pathway bmor03083
Organism: Bombyx mori (domestic silkworm) (Eukaryotes > Animals > Insects > Lepidoptera)
Projected from a reference pathway through KEGG orthologs, so not all of it need apply to this organism.
Class: Genetic Information Processing > Chromosome

## Genes
E(z) (101745450): histone-lysine N-methyltransferase E(z) isoform X1 [K11430; EC 2.1.1.356]
escl (100529126): extra sex combs [K11462]
Su(z)12 (100862746): polycomb protein suz12-B isoform X1 [K11463]
Caf1-55 (101742735): chromatin assembly factor 1 p55 subunit [K10752]
Pcl (100862749): polycomb protein Pcl isoform X1 [K11485]
Jarid2 (105841232): uncharacterized protein LOC105841232 isoform X2 [K11478]
calypso (101739798): ubiquitin carboxyl-terminal hydrolase calypso [K08588; EC 3.4.19.12]
Asx (101740295): polycomb protein Asx [K11471]
sxc (101737525): UDP-N-acetylglucosamine--peptide N-acetylglucosaminyltransferase 110 kDa subunit [K09667; EC 2.4.1.255]
101740832: UDP-N-acetylglucosamine--peptide N-acetylglucosaminyltransferase 110 kDa subunit [K09667; EC 2.4.1.255]
Hcf (101746972): host cell factor 1 [K14966]
PHO (100529122): pleiohomeotic [K09201]
101745326: uncharacterized protein LOC101745326 isoform X3 [K23219]
FoxK (101744757): forkhead box protein K1 [K09404]
Sce (100529121): E3 ubiquitin-protein ligase RING1 [K10695; EC 2.3.2.27]
Pc (100529123): polycomb [K11454]
PH (100529124): polyhomeotic [K11456]
Scm (100529125): sex combs on midleg [K11461]
100862747: polycomb protein Sfmbt isoform X1 [K26269]
aurB (101735672): aurora kinase B-like [K11479; EC 2.7.11.1]
eff (101738264): ubiquitin-conjugating enzyme E2-17 kDa [K06689; EC 2.3.2.23]
Usp16-45 (101745949): ubiquitin carboxyl-terminal hydrolase 16 isoform X1 [K11844; EC 3.4.19.12]
RYBP (100301503): ring and YY1 binding protein [K11468]
Kdm2 (101739693): jmjC domain-containing histone demethylation protein 1 isoform X2 [K10276; EC 1.14.11.27]
101735345: uncharacterized protein LOC101735345 [K23215]
SkpA (733106): S-phase kinase-associated protein [K03094]
101739081: ubiquitin carboxyl-terminal hydrolase 7 isoform X1 [K11838; EC 3.4.19.12]
Usp7 (101739310): ubiquitin carboxyl-terminal hydrolase 7 isoform X2 [K11838; EC 3.4.19.12]
l(3)73Ah (101745425): polycomb group RING finger protein 3 [K11488]
CkIIbeta (692538): casein kinase 2 beta subunit [K03115]
wap (101736941): DDB1- and CUL4-associated factor 7 [K11805]
101737127: testis-expressed protein 10 [K14827]
nej (101744944): histone lysine acetyltransferase CREBBP isoform X1 [K04498; EC 2.3.1.48]
Dp (101737999): transcription factor Dp-1 isoform X2 [K04683]
Max (101744549): protein max isoform X1 [K04453]
l(3)mbt (101736218): uncharacterized protein LOC101736218 isoform X1 [K24387]
101738835: chromobox protein homolog 1 [K11586]
wds (692642): will die slowly [K14963]
HDAC1 (101744526): histone deacetylase HDAC1 [K06067; EC 3.5.1.98]
